2763061.3 (emmamglass/ProbioticsAndWomensHealth): Amino sugar and nucleotide sugar metabolism
Organism: Roseburia lenta
12 reactions and 16 genes.
The model file names no subsystems; reactions are grouped by the subsystem or pathway that their identifiers have in BiGG, VMH, KEGG or MetaCyc, so a group may be only a fragment of its pathway.
Identifiers like abra:BN85314460 are KEGG genes, often of other species, which seem to stand in for this genome's matching genes.

reaction | equation | compartment | EC | gene rule | PMID
rxn15005_c: chitobiose N-acetylglucosaminohydrolase | Chitobiose + H2O <-> 2 N-Acetyl-beta-D-glucosamine | cytosol | 3.2.1.52 | abra:BN85314460 or pth:PTH_2281 or aaxa:NCTC10138_00181 or pmuc:ING2E5A_2261 or mrub:DEO27_011505 or rmr:Rmar_0925 | -
rxn02285_c: UDP-N-acetylmuramate:NADP+ oxidoreductase | UDP-MurNAc + NADP <-> UDP-N-acetylglucosamine enolpyruvate + NADPH + H+ | cytosol | 1.1.1.158, 1.3.1.98 | pxv:FXF36_07650 | -
rxn02284_c: UDP-N-acetylmuramate:NADP+ oxidoreductase | UDP-MurNAc + NAD <-> NADH + H+ + UDP-N-acetylglucosamine enolpyruvate | cytosol | 1.1.1.158, 1.3.1.98 | pxv:FXF36_07650 | -
rxn07474_c: rxn07474 | UDP-L-Ara4O + L-Glutamate <-> UDP-L-Ara4N + 2-Oxoglutarate | cytosol | 2.6.1.87, 2.6.1.92 | ded:DHBDCA_p2675 | -
rxn01484_c: N-Acetyl-D-glucosamine-6-phosphate amidohydrolase | N-Acetyl-D-glucosamine 6-phosphate + H2O <-> Acetate + D-Glucosamine phosphate | cytosol | 3.5.1.25 | rob:CK5_13120 | -
rxn32450_c: Phosphoglucosamine Mutase | D-Glucosamine phosphate <-> D-Glucosamine1-phosphate | cytosol | 5.4.2.10 | rho:RHOM_12395 | -
rxn30020_c: Glucosamine-1-Phosphate N-Acetyltransferase | Acetyl-CoA + D-Glucosamine1-phosphate -> CoA + H+ + N-Acetyl-D-glucosamine1-phosphate | cytosol | 2.3.1.157 | deh:cbdbA499 | -
rxn30068_c: Udp-N-Acetylglucosamine Diphosphorylase | N-Acetyl-D-glucosamine1-phosphate + UTP <-> PPi + UDP-N-acetylglucosamine | cytosol | 2.7.7.23 | deh:cbdbA499 or bfi:CIY_25470 | -
rxn00461_c: Phosphoenolpyruvate:Udp-N-Acetyl-D-Glucosamine 1-Carboxyvinyl-Transferase | UDP-N-acetylglucosamine + Phosphoenolpyruvate -> UDP-N-acetylglucosamine enolpyruvate + Phosphate | cytosol | 2.5.1.7 | oek:FFI11_008895 or rho:RHOM_02245 | -
rxn00297_c: UDP-N-acetyl-D-glucosamine 2-epimerase | UDP-N-acetylglucosamine <-> UDP-N-acetyl-D-mannosamine | cytosol | 5.1.3.14 | - | -
rxn15061_c: D-Glucosamine-6-Phosphate Aminohydrolase (Ketol Isomerizing) | H2O + D-Glucosamine phosphate <-> NH3 + 6-O-phosphonato-beta-D-fructofuranose | cytosol | 3.5.99.6 | blab:EYS05_04640 | -
rxn07476_c: Udp-4-Deoxy-4-Formamido-L-Arabinose:Undecaprenyl-Phosphate 4-Deoxy-4-Formamido-L-Arabinosyltransferase | UDP-L-Ara4FN + H+ + Undecaprenylphosphate <-> Undecaprenyl phosphate alpha-L-Ara4FN + UDP | cytosol | 2.4.2.-, 2.7.8.30 | bpb:bpr_I2547 | -

Genes: rho:RHOM_12395, abra:BN85314460, pth:PTH_2281, aaxa:NCTC10138_00181, pmuc:ING2E5A_2261, mrub:DEO27_011505, rmr:Rmar_0925, pxv:FXF36_07650, oek:FFI11_008895, rho:RHOM_02245, ded:DHBDCA_p2675, deh:cbdbA499, bfi:CIY_25470, rob:CK5_13120, blab:EYS05_04640, bpb:bpr_I2547